MapMan bin: RNA processing > organelle machinery > pre-mRNA splicing > plastidial RNA splicing > group-II intron splicing > cPTH splicing factor
Species: Miscanthus sinensis
Database: MapMan bin assignment (PLAZA 5.0)
Identifier: 16.11.4.1.1.10
Parent bin: RNA processing > organelle machinery > pre-mRNA splicing > plastidial RNA splicing > group-II intron splicing

Genes assigned to this bin (2):
- Misin17G225000
- Misin05G241200
